Clusters of the STRING functional association network
Organism: Coniella lustricola
Each line gives the genes, then the name.

A0A2T2ZUQ5 (Uncharacterized protein); A0A2T2ZVS9 (Major facilitator superfamily domain-containing protein); A0A2T2ZW77 (Major facilitator superfamily transporter); A0A2T2ZZ56 (Major facilitator superfamily transporter); A0A2T3A123 (Major facilitator superfamily domain-containing protein); A0A2T3A1K5 (Alternative sulfate transporter); A0A2T3A1R9 (MFS general substrate transporter); A0A2T3A1Z6 (Major facilitator superfamily domain-containing protein); A0A2T3A2Z1 (Major facilitator superfamily domain-containing protein); A0A2T3A308 (Major facilitator superfamily domain-containing protein); A0A2T3A429 (Phthalate transporter); A0A2T3A4X8 (Major facilitator superfamily domain-containing protein); A0A2T3A5C8 (Major facilitator superfamily domain-containing protein); A0A2T3A6W4 (Allantoate permease); A0A2T3A7F1 (Major facilitator superfamily domain-containing protein); A0A2T3A7I2 (Major facilitator superfamily transporter); A0A2T3A8A6 (MFS transporter); A0A2T3A8S3 (Major facilitator superfamily domain-containing protein); A0A2T3A8W7 (Major facilitator superfamily domain-containing protein); A0A2T3A9T5 (Major facilitator superfamily transporter allantoate); A0A2T3ADE5 (Allantoate permease); A0A2T3ADG7 (Major facilitator superfamily domain-containing protein); A0A2T3ADM1 (Major facilitator superfamily domain-containing protein); A0A2T3AE32 (Major facilitator superfamily domain-containing protein); A0A2T3AF22 (Putative pantothenate transporter); A0A2T3AF91 (Major facilitator superfamily domain-containing protein); A0A2T3AGM9 (Major facilitator superfamily domain-containing protein); A0A2T3AGP1 (Major facilitator superfamily domain-containing protein); A0A2T3AGU6 (High-affinity nicotinic acid transporter); A0A2T3ALB6 (Uncharacterized protein); A0A2T3AN10 (Major facilitator superfamily domain-containing protein); A0A2T3ANK7 (MFS transporter) -> Monobactam biosynthesis, and Gluconeogenesis
A0A2T2ZVS9 (Major facilitator superfamily domain-containing protein); A0A2T2ZW77 (Major facilitator superfamily transporter); A0A2T2ZZ56 (Major facilitator superfamily transporter); A0A2T3A1K5 (Alternative sulfate transporter); A0A2T3A1Z6 (Major facilitator superfamily domain-containing protein); A0A2T3A2Z1 (Major facilitator superfamily domain-containing protein); A0A2T3A308 (Major facilitator superfamily domain-containing protein); A0A2T3A429 (Phthalate transporter); A0A2T3A4X8 (Major facilitator superfamily domain-containing protein); A0A2T3A5C8 (Major facilitator superfamily domain-containing protein); A0A2T3A6W4 (Allantoate permease); A0A2T3A8A6 (MFS transporter); A0A2T3A8S3 (Major facilitator superfamily domain-containing protein); A0A2T3A8W7 (Major facilitator superfamily domain-containing protein); A0A2T3A9T5 (Major facilitator superfamily transporter allantoate); A0A2T3ADE5 (Allantoate permease); A0A2T3ADG7 (Major facilitator superfamily domain-containing protein); A0A2T3AE32 (Major facilitator superfamily domain-containing protein); A0A2T3AF22 (Putative pantothenate transporter); A0A2T3AF91 (Major facilitator superfamily domain-containing protein); A0A2T3AGP1 (Major facilitator superfamily domain-containing protein); A0A2T3AGU6 (High-affinity nicotinic acid transporter); A0A2T3AN10 (Major facilitator superfamily domain-containing protein); A0A2T3ANK7 (MFS transporter) -> Monobactam biosynthesis, and Gluconeogenesis
A0A2T2ZY50 (Kinase-like domain-containing protein); A0A2T3A4Y3 (CDC24 calponin); A0A2T3A686 (Putative cell division control protein 42); A0A2T3AE53 (Non-specific serine/threonine protein kinase); A0A2T3AKK5 (Uncharacterized protein) -> CD28 dependent Vav1 pathway, and PB1 domain
A0A2T2ZVS9 (Major facilitator superfamily domain-containing protein); A0A2T2ZW77 (Major facilitator superfamily transporter); A0A2T2ZZ56 (Major facilitator superfamily transporter); A0A2T3A1K5 (Alternative sulfate transporter); A0A2T3A1Z6 (Major facilitator superfamily domain-containing protein); A0A2T3A429 (Phthalate transporter); A0A2T3A5C8 (Major facilitator superfamily domain-containing protein); A0A2T3A6W4 (Allantoate permease); A0A2T3A8S3 (Major facilitator superfamily domain-containing protein); A0A2T3A8W7 (Major facilitator superfamily domain-containing protein); A0A2T3A9T5 (Major facilitator superfamily transporter allantoate); A0A2T3AE32 (Major facilitator superfamily domain-containing protein); A0A2T3AF22 (Putative pantothenate transporter); A0A2T3AF91 (Major facilitator superfamily domain-containing protein); A0A2T3AGP1 (Major facilitator superfamily domain-containing protein); A0A2T3AGU6 (High-affinity nicotinic acid transporter); A0A2T3AN10 (Major facilitator superfamily domain-containing protein); A0A2T3ANK7 (MFS transporter) -> Monobactam biosynthesis, and Gluconeogenesis
A0A2T2ZVS9 (Major facilitator superfamily domain-containing protein); A0A2T3A1K5 (Alternative sulfate transporter); A0A2T3A429 (Phthalate transporter); A0A2T3A5C8 (Major facilitator superfamily domain-containing protein); A0A2T3A6W4 (Allantoate permease); A0A2T3A8S3 (Major facilitator superfamily domain-containing protein); A0A2T3A8W7 (Major facilitator superfamily domain-containing protein); A0A2T3A9T5 (Major facilitator superfamily transporter allantoate); A0A2T3AF91 (Major facilitator superfamily domain-containing protein); A0A2T3AGU6 (High-affinity nicotinic acid transporter); A0A2T3ANK7 (MFS transporter) -> Gluconeogenesis
A0A2T2ZVS9 (Major facilitator superfamily domain-containing protein); A0A2T3A1K5 (Alternative sulfate transporter); A0A2T3A8W7 (Major facilitator superfamily domain-containing protein); A0A2T3AF91 (Major facilitator superfamily domain-containing protein); A0A2T3AGU6 (High-affinity nicotinic acid transporter) -> Gluconeogenesis
A0A2T2ZSN4 (Uncharacterized protein); A0A2T2ZSY3 (Mitochondrial carrier domain-containing protein); A0A2T2ZUR1 (Protein BTN); A0A2T2ZVF8 (EamA domain-containing protein); A0A2T2ZVF9 (Uncharacterized protein); A0A2T2ZXE0 (SBF-like CPA transporter family-domain-containing protein); A0A2T2ZXQ0 (EamA domain-containing protein); A0A2T2ZYD5 (UDP-galactose transporter); A0A2T2ZZR0 (Mitochondrial K+-H+ exchange-related-domain-containing protein); A0A2T3A0X9 (Triose-phosphate transporter family-domain-containing protein); A0A2T3A1G0 (Triose-phosphate transporter family-domain-containing protein); A0A2T3A2C6 (UAA transporter); A0A2T3A492 (Uncharacterized protein); A0A2T3A596 (Er to golgi transport protein); A0A2T3A5A3 (Zn(2)-C6 fungal-type domain-containing protein); A0A2T3A5J4 (Duf250 domain protein membrane protein); A0A2T3A5J8 (Golgi GDP-mannose transporter); A0A2T3A8A2 (Uncharacterized protein); A0A2T3A8U7 (Putative DUF6 domain protein); A0A2T3A9U6 (EamA domain-containing protein); A0A2T3AA18 (GDP-mannose transporter); A0A2T3AE00 (Uncharacterized protein); A0A2T3AEQ8 (UAA transporter); A0A2T3AFZ4 (Triose-phosphate transporter family-domain-containing protein); A0A2T3AGF5 (Uncharacterized protein); A0A2T3AHB9 (Mitochondrial carrier domain-containing protein); A0A2T3AHG2 (AFG1-like ATPase-domain-containing protein); A0A2T3AIN5 (Triose-phosphate transporter family-domain-containing protein); A0A2T3AJ25 (Hormone-sensitive lipase); A0A2T3AM52 (Mitochondrial carrier domain-containing protein); A0A2T3AN24 (Uncharacterized protein) -> Mixed, incl. Sugar phosphate transporter domain, and Nucleotide-sugar transmembrane transporter activity
A0A2T2ZSN4 (Uncharacterized protein); A0A2T2ZXE0 (SBF-like CPA transporter family-domain-containing protein); A0A2T2ZXQ0 (EamA domain-containing protein); A0A2T2ZYD5 (UDP-galactose transporter); A0A2T3A0X9 (Triose-phosphate transporter family-domain-containing protein); A0A2T3A1G0 (Triose-phosphate transporter family-domain-containing protein); A0A2T3A2C6 (UAA transporter); A0A2T3A596 (Er to golgi transport protein); A0A2T3A5J4 (Duf250 domain protein membrane protein); A0A2T3A5J8 (Golgi GDP-mannose transporter); A0A2T3A8U7 (Putative DUF6 domain protein); A0A2T3AA18 (GDP-mannose transporter); A0A2T3AEQ8 (UAA transporter); A0A2T3AFZ4 (Triose-phosphate transporter family-domain-containing protein); A0A2T3AGF5 (Uncharacterized protein); A0A2T3AHB9 (Mitochondrial carrier domain-containing protein); A0A2T3AIN5 (Triose-phosphate transporter family-domain-containing protein); A0A2T3AN24 (Uncharacterized protein) -> Sugar phosphate transporter domain, and Nucleotide-sugar transmembrane transporter activity
A0A2T2ZSN4 (Uncharacterized protein); A0A2T2ZYD5 (UDP-galactose transporter); A0A2T3A0X9 (Triose-phosphate transporter family-domain-containing protein); A0A2T3A2C6 (UAA transporter); A0A2T3A596 (Er to golgi transport protein); A0A2T3A5J8 (Golgi GDP-mannose transporter); A0A2T3AA18 (GDP-mannose transporter); A0A2T3AEQ8 (UAA transporter); A0A2T3AFZ4 (Triose-phosphate transporter family-domain-containing protein); A0A2T3AIN5 (Triose-phosphate transporter family-domain-containing protein); A0A2T3AN24 (Uncharacterized protein) -> Nucleotide-sugar transmembrane transport, and Sugar phosphate transporter domain
A0A2T2ZYD5 (UDP-galactose transporter); A0A2T3A2C6 (UAA transporter); A0A2T3A596 (Er to golgi transport protein); A0A2T3AEQ8 (UAA transporter); A0A2T3AIN5 (Triose-phosphate transporter family-domain-containing protein); A0A2T3AN24 (Uncharacterized protein) -> Pyrimidine nucleotide-sugar transmembrane transport, and SLC35B1-4/HUT1
A0A2T2ZXE0 (SBF-like CPA transporter family-domain-containing protein); A0A2T2ZXQ0 (EamA domain-containing protein); A0A2T3A8U7 (Putative DUF6 domain protein); A0A2T3AGF5 (Uncharacterized protein); A0A2T3AHB9 (Mitochondrial carrier domain-containing protein) -> Mixed, incl. EamA domain, and EamA-like transporter family
A0A2T2ZSY3 (Mitochondrial carrier domain-containing protein); A0A2T2ZUR1 (Protein BTN); A0A2T2ZVF8 (EamA domain-containing protein); A0A2T2ZVF9 (Uncharacterized protein); A0A2T2ZZR0 (Mitochondrial K+-H+ exchange-related-domain-containing protein); A0A2T3A492 (Uncharacterized protein); A0A2T3A5A3 (Zn(2)-C6 fungal-type domain-containing protein); A0A2T3A8A2 (Uncharacterized protein); A0A2T3A9U6 (EamA domain-containing protein); A0A2T3AE00 (Uncharacterized protein); A0A2T3AHG2 (AFG1-like ATPase-domain-containing protein); A0A2T3AJ25 (Hormone-sensitive lipase); A0A2T3AM52 (Mitochondrial carrier domain-containing protein) -> Mixed, incl. EamA domain, and Yro2-like, 7TM domain
A0A2T2ZUR1 (Protein BTN); A0A2T3A492 (Uncharacterized protein); A0A2T3A5A3 (Zn(2)-C6 fungal-type domain-containing protein); A0A2T3A8A2 (Uncharacterized protein); A0A2T3AJ25 (Hormone-sensitive lipase); A0A2T3AM52 (Mitochondrial carrier domain-containing protein) -> Mixed, incl. Yro2-like, 7TM domain, and Caveola
A0A2T2ZVF8 (EamA domain-containing protein); A0A2T2ZVF9 (Uncharacterized protein); A0A2T2ZZR0 (Mitochondrial K+-H+ exchange-related-domain-containing protein); A0A2T3A9U6 (EamA domain-containing protein); A0A2T3AE00 (Uncharacterized protein) -> EamA domain, and Potassium ion transport
A0A2T2ZUK7 (Uncharacterized protein); A0A2T2ZXI8 (Carotenoid cleavage dioxygenase 1); A0A2T3A0R1 (Putative pectin lyase A); A0A2T3A477 (Retinal pigment epithelial membrane protein); A0A2T3A4N4 (Heterokaryon incompatibility protein-domain-containing protein); A0A2T3A5G6 (AAA_16 domain-containing protein); A0A2T3A615 (Uncharacterized protein); A0A2T3A678 (Concanavalin A-like lectin/glucanase domain-containing protein); A0A2T3A9K6 (Uncharacterized protein); A0A2T3AAD2 (NACHT domain-containing protein); A0A2T3ABT2 (Uncharacterized protein); A0A2T3ABY9 (Uncharacterized protein); A0A2T3ACK2 (Pectin lyase fold/virulence factor); A0A2T3AF69 (Xyloglucanase 2); A0A2T3AGI7 (Uncharacterized protein); A0A2T3AHK7 (Chitin-binding type-4 domain-containing protein); A0A2T3AHV0 (Ion_trans domain-containing protein); A0A2T3AI12 (Uncharacterized protein); A0A2T3AJE9 (GST N-terminal domain-containing protein); A0A2T3AML8 (Concanavalin A-like lectin/glucanase domain-containing protein); A0A2T3ANK1 (Hydrophobin) -> Mixed, incl. TRP channels, and Glycosyl hydrolase family 12
A0A2T2ZUK7 (Uncharacterized protein); A0A2T2ZXI8 (Carotenoid cleavage dioxygenase 1); A0A2T3A0R1 (Putative pectin lyase A); A0A2T3A477 (Retinal pigment epithelial membrane protein); A0A2T3A5G6 (AAA_16 domain-containing protein); A0A2T3A615 (Uncharacterized protein); A0A2T3A678 (Concanavalin A-like lectin/glucanase domain-containing protein); A0A2T3A9K6 (Uncharacterized protein); A0A2T3AAD2 (NACHT domain-containing protein); A0A2T3ABT2 (Uncharacterized protein); A0A2T3ACK2 (Pectin lyase fold/virulence factor); A0A2T3AF69 (Xyloglucanase 2); A0A2T3AGI7 (Uncharacterized protein); A0A2T3AHK7 (Chitin-binding type-4 domain-containing protein); A0A2T3AHV0 (Ion_trans domain-containing protein); A0A2T3AML8 (Concanavalin A-like lectin/glucanase domain-containing protein) -> TRP channels, and Glycosyl hydrolase family 12
A0A2T3A0R1 (Putative pectin lyase A); A0A2T3A5G6 (AAA_16 domain-containing protein); A0A2T3A615 (Uncharacterized protein); A0A2T3AAD2 (NACHT domain-containing protein); A0A2T3ABT2 (Uncharacterized protein); A0A2T3ACK2 (Pectin lyase fold/virulence factor); A0A2T3AHV0 (Ion_trans domain-containing protein) -> TRP channels
A0A2T2ZUK7 (Uncharacterized protein); A0A2T2ZXI8 (Carotenoid cleavage dioxygenase 1); A0A2T3A477 (Retinal pigment epithelial membrane protein); A0A2T3A678 (Concanavalin A-like lectin/glucanase domain-containing protein); A0A2T3A9K6 (Uncharacterized protein); A0A2T3AF69 (Xyloglucanase 2); A0A2T3AHK7 (Chitin-binding type-4 domain-containing protein) -> Mixed, incl. Carotenoid oxygenase, and Glycosyl hydrolase family 12
A0A2T2ZSM1 (Uncharacterized protein); A0A2T2ZU10 (Uncharacterized protein); A0A2T3A1G3 (Uncharacterized protein); A0A2T3A4F6 (Uncharacterized protein); A0A2T3A6G1 (Uncharacterized protein); A0A2T3A799 (Increased loss of mitochondrial DNA protein 1); A0A2T3A9W6 (Uncharacterized protein); A0A2T3AD00 (Uncharacterized protein); A0A2T3AFN6 (Uncharacterized protein); A0A2T3AGX1 (Uncharacterized protein); A0A2T3AH96 (Uncharacterized protein); A0A2T3AHG3 (Uncharacterized protein); A0A2T3AIY2 (Uncharacterized protein); A0A2T3AKF3 (Uncharacterized protein); A0A2T3AKP6 (Putative amino acid sensor-independent protein); A0A2T3AMM4 (Uncharacterized protein) -> Mostly uncharacterized, incl. Peroxiredoxin-like 2A/B/C, and Extracellular matrix organization
A0A2T2ZU10 (Uncharacterized protein); A0A2T3A1G3 (Uncharacterized protein); A0A2T3A4F6 (Uncharacterized protein); A0A2T3AD00 (Uncharacterized protein); A0A2T3AFN6 (Uncharacterized protein); A0A2T3AGX1 (Uncharacterized protein); A0A2T3AHG3 (Uncharacterized protein); A0A2T3AIY2 (Uncharacterized protein); A0A2T3AKF3 (Uncharacterized protein); A0A2T3AKP6 (Putative amino acid sensor-independent protein); A0A2T3AMM4 (Uncharacterized protein) -> Mostly uncharacterized, incl. Extracellular matrix organization, and Zinc finger C2H2 superfamily
A0A2T3A4F6 (Uncharacterized protein); A0A2T3AD00 (Uncharacterized protein); A0A2T3AFN6 (Uncharacterized protein); A0A2T3AGX1 (Uncharacterized protein); A0A2T3AKF3 (Uncharacterized protein) -> Uncharacterized
A0A2T2ZSM1 (Uncharacterized protein); A0A2T3A6G1 (Uncharacterized protein); A0A2T3A799 (Increased loss of mitochondrial DNA protein 1); A0A2T3A9W6 (Uncharacterized protein); A0A2T3AH96 (Uncharacterized protein) -> Mixed, incl. Peroxiredoxin-like 2A/B/C, and Chitin synthesis regulation, resistance to Congo red
A0A2T2ZSK7 (RGS domain-containing protein); A0A2T2ZSM0 (DUF3074 domain-containing protein); A0A2T2ZT03 (Fungal-specific transcription factor domain-domain-containing protein); A0A2T3A179 (F-box domain-containing protein); A0A2T3A9F4 (RING-type domain-containing protein); A0A2T3ADX0 (DENN domain-containing protein); A0A2T3AMR8 (PH domain-containing protein) -> Mixed, incl. VASt domain, and uDENN domain
A0A2T2ZXM9 (Uncharacterized protein); A0A2T3A1D7 (Rho GTPase activation protein); A0A2T3A785 (Uncharacterized protein); A0A2T3A7Q3 (Uncharacterized protein); A0A2T3A7S0 (Uncharacterized protein); A0A2T3AFH6 (Uncharacterized protein) -> RAC1 GTPase cycle, and Sin3-type complex
A0A2T2ZS52 (Uncharacterized protein); A0A2T2ZVA5 (Uncharacterized protein); A0A2T2ZWP2 (Uncharacterized protein); A0A2T2ZYT7 (BZIP domain-containing protein); A0A2T3A1N1 (Uncharacterized protein); A0A2T3A3T3 (Uncharacterized protein); A0A2T3ACA9 (Uncharacterized protein); A0A2T3ACT8 (MARVEL domain-containing protein); A0A2T3ACW7 (Uncharacterized protein); A0A2T3AD58 (Uncharacterized protein); A0A2T3AEQ6 (Uncharacterized protein); A0A2T3AFD2 (Uracil-DNA glycosylase-like protein); A0A2T3AI58 (Uncharacterized protein); A0A2T3AIQ4 (Uncharacterized protein); A0A2T3AMK5 (CTAG/Pcc1 family) -> Mostly uncharacterized, incl. Uracil-DNA glycosylase-like, and methylated-DNA-[protein]-cysteine S-methyltransferase activity
A0A2T2ZWP2 (Uncharacterized protein); A0A2T2ZYT7 (BZIP domain-containing protein); A0A2T3A1N1 (Uncharacterized protein); A0A2T3A3T3 (Uncharacterized protein); A0A2T3ACW7 (Uncharacterized protein); A0A2T3AEQ6 (Uncharacterized protein); A0A2T3AFD2 (Uracil-DNA glycosylase-like protein); A0A2T3AI58 (Uncharacterized protein) -> Mixed, incl. Uracil-DNA glycosylase-like, and methylated-DNA-[protein]-cysteine S-methyltransferase activity
A0A2T2ZS52 (Uncharacterized protein); A0A2T2ZVA5 (Uncharacterized protein); A0A2T3ACA9 (Uncharacterized protein); A0A2T3ACT8 (MARVEL domain-containing protein); A0A2T3AD58 (Uncharacterized protein) -> Mixed, incl. Kelch motif, and Membrane-associating domain
A0A2T2ZSD7 (Peptidase u61 ld-carboxypeptidase a); A0A2T2ZTV0 (Peptidase_S66C domain-containing protein); A0A2T2ZVK7 (WLM domain-domain-containing protein); A0A2T2ZXP3 (Peptidase_M14 domain-containing protein); A0A2T2ZY18 (Uncharacterized protein); A0A2T3A1V7 (Major facilitator superfamily domain-containing protein); A0A2T3A2J2 (Uncharacterized protein); A0A2T3A3T6 (Esterase-like activity of phytase-domain-containing protein); A0A2T3A8C3 (KxDL domain-containing protein); A0A2T3ABZ8 (Kinase-like domain-containing protein); A0A2T3AD59 (WLM domain-domain-containing protein); A0A2T3AD87 (Kelch repeats protein); A0A2T3AEL8 (Tyrosyl-DNA phosphodiesterase-domain-containing protein) -> Mixed, incl. LD-carboxypeptidase, C-terminal, and WLM domain
A0A2T2ZSD7 (Peptidase u61 ld-carboxypeptidase a); A0A2T2ZTV0 (Peptidase_S66C domain-containing protein); A0A2T2ZXP3 (Peptidase_M14 domain-containing protein); A0A2T3A3T6 (Esterase-like activity of phytase-domain-containing protein); A0A2T3ABZ8 (Kinase-like domain-containing protein) -> LD-carboxypeptidase, C-terminal, and Aminoglycoside phosphotransferase
A0A2T2ZVK7 (WLM domain-domain-containing protein); A0A2T3A8C3 (KxDL domain-containing protein); A0A2T3AD59 (WLM domain-domain-containing protein); A0A2T3AD87 (Kelch repeats protein); A0A2T3AEL8 (Tyrosyl-DNA phosphodiesterase-domain-containing protein) -> WLM domain, and Single strand break repair
A0A2T2ZTE6 (T-complex protein 11-domain-containing protein); A0A2T2ZU50 (Uncharacterized protein); A0A2T2ZVS5 (Oxidative stress survival, Svf1-like protein); A0A2T2ZYR0 (Zinc finger protein zpr1); A0A2T3A7J7 (RING finger protein); A0A2T3A7V8 (TLDc domain-containing protein); A0A2T3A8A3 (Kinase-like domain-containing protein); A0A2T3A9G7 (Uncharacterized protein); A0A2T3AFI9 (BTB domain-containing protein); A0A2T3AH61 (Protein kinase domain-containing protein); A0A2T3AH67 (GTP-binding protein) -> Mixed, incl. Cyclin-dependent protein kinase activity, and TLDc domain
A0A2T2ZTE6 (T-complex protein 11-domain-containing protein); A0A2T3A7J7 (RING finger protein); A0A2T3A8A3 (Kinase-like domain-containing protein); A0A2T3A9G7 (Uncharacterized protein); A0A2T3AFI9 (BTB domain-containing protein); A0A2T3AH61 (Protein kinase domain-containing protein) -> Mixed, incl. T-complex 11, and Response to ethanol
A0A2T2ZU50 (Uncharacterized protein); A0A2T2ZVS5 (Oxidative stress survival, Svf1-like protein); A0A2T2ZYR0 (Zinc finger protein zpr1); A0A2T3A7V8 (TLDc domain-containing protein); A0A2T3AH67 (GTP-binding protein) -> Mixed, incl. TLDc domain, and Elongation factor Tu GTP binding domain
A0A2T3A6B0 (Uncharacterized protein); A0A2T3A6Y5 (Uncharacterized protein); A0A2T3AF51 (Uncharacterized protein); A0A2T3AIB3 (Uncharacterized protein); A0A2T3AKV1 (Uncharacterized protein) -> Mixed, incl. Alpha-galactosidase activity, and Starch and sucrose metabolism
A0A2T2ZY79 (F-box domain-containing protein); A0A2T2ZYF2 (Uncharacterized protein); A0A2T3A2X9 (Uncharacterized protein); A0A2T3AAA2 (Uncharacterized protein); A0A2T3AEQ1 (SLATT_fungal domain-containing protein); A0A2T3AEZ1 (Uncharacterized protein); A0A2T3AI19 (Uncharacterized protein); A0A2T3AIC6 (Uncharacterized protein); A0A2T3AMS0 (Uncharacterized protein); A0A2T3ANF2 (Uncharacterized protein); A0A2T3ANX2 (Uncharacterized protein) -> Mostly uncharacterized, incl. SMODS and SLOG-associating 2TM effector domain, fungi, and F-box domain
A0A2T2ZY79 (F-box domain-containing protein); A0A2T2ZYF2 (Uncharacterized protein); A0A2T3AAA2 (Uncharacterized protein); A0A2T3AI19 (Uncharacterized protein); A0A2T3AIC6 (Uncharacterized protein); A0A2T3AMS0 (Uncharacterized protein) -> Mostly uncharacterized, incl. F-box domain
A0A2T2ZZQ2 (AFG1-like ATPase-domain-containing protein); A0A2T3A1I1 (Uncharacterized protein); A0A2T3A5J9 (Palmitoyltransferase); A0A2T3A7G1 (Uncharacterized protein); A0A2T3AAK7 (Uncharacterized protein); A0A2T3AAL6 (F-box domain-containing protein); A0A2T3ADG5 (Putative peptidase family-domain-containing protein); PFA4 (Palmitoyltransferase PFA4); A0A2T3AG41 (Uncharacterized protein); A0A2T3AJJ8 (Uncharacterized protein); A0A2T3ALB9 (Palmitoyltransferase); A0A2T3ALX6 (Palmitoyltransferase); A0A2T3ALY7 (Palmitoyltransferase) -> Mixed, incl. Protein-cysteine S-acyltransferase activity, and AFG1-like ATPase
A0A2T2ZZQ2 (AFG1-like ATPase-domain-containing protein); A0A2T3A5J9 (Palmitoyltransferase); PFA4 (Palmitoyltransferase PFA4); A0A2T3ALB9 (Palmitoyltransferase); A0A2T3ALY7 (Palmitoyltransferase) -> DHHC palmitoyltransferase
A0A2T2ZUJ6 (J domain-containing protein); A0A2T2ZWH9 (Coiled-coil domain-containing protein-domain-containing protein); A0A2T3A9Z2 (DNA polymerase ligase-domain-containing protein); A0A2T3AG52 (Uncharacterized protein); A0A2T3AHY9 (Uncharacterized protein); A0A2T3AMI8 (Mago-bind domain-containing protein) -> Mixed, incl. G protein-coupled receptor binding, and Hsp70 protein binding
A0A2T2ZRU6 (Major facilitator superfamily domain-containing protein); A0A2T2ZSV0 (Nucleoside transporter-domain-containing protein); A0A2T2ZTS7 (Major facilitator superfamily domain-containing protein); A0A2T2ZU00 (Major facilitator superfamily domain-containing protein); A0A2T2ZX23 (ANK_REP_REGION domain-containing protein); A0A2T2ZXK2 (MFS transporter); A0A2T2ZY14 (Uncharacterized protein); A0A2T2ZYF8 (Major facilitator superfamily domain-containing protein); A0A2T2ZZ36 (Uncharacterized protein); A0A2T2ZZ68 (Ankyrin repeat-containing domain protein); A0A2T2ZZI1 (Major facilitator superfamily domain-containing protein); A0A2T2ZZK8 (Major facilitator superfamily domain-containing protein); A0A2T2ZZU3 (AB hydrolase-1 domain-containing protein); A0A2T3A0E4 (Uncharacterized protein); A0A2T3A2K0 (Major facilitator superfamily domain-containing protein); A0A2T3A2W1 (Major facilitator superfamily domain-containing protein); A0A2T3A3B9 (Kinase-like domain-containing protein); A0A2T3A4C9 (Sugar transporter); A0A2T3A4Z8 (Alpha/Beta hydrolase protein); A0A2T3A8H8 (Major facilitator superfamily domain-containing protein); A0A2T3A8Y0 (Uncharacterized protein); A0A2T3A940 (Major facilitator superfamily transporter); A0A2T3AB35 (Membrane transporter); A0A2T3ABU9 (Major facilitator superfamily MFS-1); A0A2T3AD34 (MFS transporter); A0A2T3AF99 (Uncharacterized protein); A0A2T3AFG8 (Uncharacterized protein); A0A2T3AH85 (Major facilitator superfamily domain-containing protein); A0A2T3AI72 (Uncharacterized protein); A0A2T3AI80 (Uncharacterized protein); A0A2T3ALV4 (F-box domain-containing protein); A0A2T3AMJ3 (Uncharacterized protein); A0A2T3ANL3 (Major facilitator superfamily domain-containing protein) -> Mixed, incl. Tetracycline resistance protein TetA/multidrug resistance protein MdtG, and Six-bladed beta-propeller, TolB-like
